Response to submergence

Organism: Coffea canephora
Source: Plant Reactome R-CCN-9030860; GO: response to water (GO:0009415)

Inferred computationally, by protein orthology, from the curated rice pathway; names of forms and residue numbers follow that pathway's proteins.

Parent pathway: Responses to stimuli: abiotic stimuli and stresses
Sub-pathways:
- Underwater shoot and internode elongation

Genes (sub-pathways included) (1): GSCOC_T00012542001